Organism: Algibacter luteus HNIBRBA226, genome GCF_030344935.1 (Bacteroidota); 2 of 18 orthologous groups of one pathway present.

- VirB4, Type IV secretion system ATPase VirB4 (COG3451): O5O44_RS10955 (WP_289194395.1, 528 aa), O5O44_RS14245 (WP_289194896.1, 800 aa)
- VirD4, Type IV secretion/DNA transfer system ATPase VirD4/TraG/TraD (COG3505): O5O44_RS14300 (WP_289194906.1, 530 aa)
Not found in this genome: VirB1 (COG6031), VirB2 (COG3838), VirB3 (COG3702), VirB5 (COG6032), VirB6 (COG3704), VirB7 (COG6033), VirB8 (COG3736), VirB9 (COG3504), VirB10 (COG2948), VirB11 (COG0630), VirD2 (COG3843), VirJ (COG3946), TraF (COG4959), TrbD (COG5268), TrbF (COG3701), TrbL (COG3846)

Pathway or system: Type IV secretion system.
